Hexose metabolism in Caenorhabditis brenneri

Class: Carbohydrate metabolism. Proteins placed by automatic annotation (unreviewed entries).

Member: aldose 1-epimerase (EC 5.1.3.3). Genes: CAEBREN_05985 (G0MUH3), CAEBREN_28176 (G0PLG7)
  alpha-D-glucose = beta-D-glucose [RHEA:10264]
  alpha-D-galactose = beta-D-galactose [RHEA:28675]
Member: hexokinase (EC 2.7.1.1); glucokinase (EC 2.7.1.2). Genes: CAEBREN_21830 (G0NAA1)
  D-glucose + ATP = D-glucose 6-phosphate + ADP + H(+) [RHEA:17825]
  a D-hexose + ATP = a D-hexose 6-phosphate + ADP + H(+) [RHEA:22740]
Member: hexokinase (EC 2.7.1.1); glucokinase (EC 2.7.1.2). Genes: CAEBREN_25618 (G0NIJ7)
  D-glucose + ATP = D-glucose 6-phosphate + ADP + H(+) [RHEA:17825]
  a D-hexose + ATP = a D-hexose 6-phosphate + ADP + H(+) [RHEA:22740]
  D-fructose + ATP = D-fructose 6-phosphate + ADP + H(+) [RHEA:16125]
Member: hexokinase (EC 2.7.1.1); glucokinase (EC 2.7.1.2). Genes: CAEBREN_04775 (G0MLX2)
  D-glucose + ATP = D-glucose 6-phosphate + ADP + H(+) [RHEA:17825]
  a D-hexose + ATP = a D-hexose 6-phosphate + ADP + H(+) [RHEA:22740]
  D-fructose + ATP = D-fructose 6-phosphate + ADP + H(+) [RHEA:16125]
  D-mannose + ATP = D-mannose 6-phosphate + ADP + H(+) [RHEA:11028]
